D-alanine biosynthesis in Listeria aquatica FSL S10-1188

Class: Amino-acid biosynthesis. Proteins placed by automatic annotation (unreviewed entries).

Sub-pathway: D-alanine from L-alanine
Step 1 of 1: alanine racemase (EC 5.1.1.1). Genes: alr (MAQA_08313, W7BH45)
  L-alanine = D-alanine [RHEA:20249]
